# miR-520 (seed AGUGCUU)

Organism: Pan troglodytes
Source: TargetScanHuman 8.0
Method: default predictions from seed matches in 3' UTRs; a lower score predicts stronger repression; sites lie in this species' sequence aligned to the human 3' UTR, and genes are matched by the human symbol

Members: ptr-miR-520f AAGUGCUUCCUUUUAGAGGGUU

Cumulative weighted context++ score -0.4 or lower (101):
AEBP2, AKT3, ARHGEF3, ARID4B, ASCC1, C20orf62, C2orf69, C8orf46, CACNG3, CAMK2N1, CAMSAP1, CD83, CDCA7, CFL2, CHMP4C, CROT, CXXC5, CYP26B1, DAPP1, DDHD1, DERL2, EFEMP1, ESR1, FBN1, FGF16,
GALNT3, GAS2, GLIS3, IGDCC3, IKZF2, IL6ST, INSIG2, IRF2, IRF9, JAK1, JPT1, KCNB1, KCNJ2, KCNJ6, KDM1B, KIF23, KLF4, LAMA3, LARP1B, LCOR, LDOC1, LEFTY1, LETMD1, LGI1, LMO3,
LRMDA, MAP3K2, MARCHF5, MCL1, MEF2C, MTF1, MUC7, NFYA, NOVA1, NXT2, OLFM3, ONECUT1, PAK5, PBX3, PDCD1LG2, PDIK1L, PICALM, PKN2, PLPP3, PRC1, RAB22A, RALGPS2, RAP1A, RARB, RASSF2,
SAMD12, SOCS3, SPRED1, SSX2IP, STX11, SYT14, TMEM154, TMEM74, TMPRSS11F, TNFAIP1, TRERF1, TSEN34, TUBG1, UBE2E2, UBL3, USP46, VAMP3, VGLL3, VLDLR, WDR26, WNT5A, ZBTB47, ZKSCAN1, ZNF2, ZNF367,
ZNF654

Score from -0.4 to -0.2 (290):
BMP2K, SOWAHC, RDX, PDHX, PIP4K2A, FAM234B, TOX, ZDHHC20, UBE2B, SNX9, FSD1L, STRIP2, HS3ST4, SYNJ2BP, LYRM2, TSHZ3, TP73, FGD5, TBC1D20, LYPD6, TFAP4, MMP24, SEPTIN2, STXBP1, MYCBP,
DHX40, RNF6, ATF6B, EIF4E, CREBRF, SESN3, QSER1, PRDM10, PKIA, CXCL8, IL2RA, UBXN1, KLF7, CADM2, CCDC6, MTUS1, PAN3, NTN4, PTPN21, RGMA, CDC25B, RFX7, GUCY1A1, MBNL2, MKNK2,
MACROH2A1, OBI1, MAPK1, FAM13C, LRP12, LHX6, ZNF385A, PSMB5, FLI1, MSANTD4, ZBTB26, PRMT6, THRB, OPCML, SLC22A23, RSBN1L, MAP7D2, MIGA1, AVIL, NCKAP1, DYNC1LI2, ITPR3, ANK2, NETO1, WNT9B,
ZBTB43, BAG2, INTS6, PTGR3, SLCO3A1, POU4F1, BRI3, ARSJ, ABCC5, RASAL2, DNAJC13, C7orf55-LUC7L2, TET1, ARF6, COLEC12, WASL, CLOCK, CDK19, MBD2, SLC38A2, SNX12, GNS, FLT1, RP4-559A3.7, C12orf23,
ZDHHC8, ZNF473, C5orf54, C7orf43, HOOK3, EZH1, SAR1B, SLC25A51, ARID4A, LUZP2, ARNT2, CENPF, EMX2, BACH2, RC3H1, ZNF800, DNAJA2, MAML2, GPR137C, MXI1, FGF10, COX7B, YOD1, EPX, IPPK,
RAPGEFL1, CYB561D1, PPP6C, VANGL2, ZNF462, RPS6KA3, ARHGAP30, GDE1, ST3GAL5, AMER2, DENND5B, KPNA1, MNT, ACER2, PAK3, B3GAT2, SOX5, CC2D1A, AK1, ESRRB, SPOPL, KREMEN1, APP, SASS6, PLLP,
CSGALNACT2, WDR37, FRRS1L, TMEM260, LEFTY2, SS18L1, SNAPIN, SIRPA, TM4SF1, SMARCC2, ZFPM2, IPO7, ORMDL3, LUC7L2, ZMYND11, FYCO1, CERS3, SNX21, KMT5C, GAB2, AGFG2, KCNK10, PDK3, MRS2, CAMSAP2,
CLIP4, TRPS1, MEGF9, ZBTB7A, ANKRD52, UBE2N, TGFBR2, C1H1orf21, BAZ1A, ANKRD50, NHLRC2, ATAD2, DNAJC27, ZBTB11, NPM1, GDF11, OCRL, RSRC2, FBXW11, RPS6KA4, LYSMD3, USP24, ZBTB20, FZD10, INHBA,
PDCD4, PRDM4, FRMD4B, CRTC2, CCND2, RB1CC1, MIER1, DST, EDNRB, MBNL3, PLXNC1, POMP, PRDM8, FBXL4, ZNF597, YTHDF3, DRGX, FAM13B, C19orf40, ZZZ3, ACSBG1, MDGA2, EXPH5, WFS1, SYTL4,
PGBD5, LRP2BP, GRHL2, RGMB, FIGN, FOXN4, MFN2, LAMP5, PIK3R5, POLK, TIPARP, PTPRT, RUNX2, SLITRK3, AQP2, MOB4, ATP2B2, VSX1, RBL1, UNK, ZIC5, NOTUM, RGL1, RBFOX1, ADAMTSL3,
CXCL14, SOCS5, NAPEPLD, LIF, CDKN1B, MKRN1, OSTM1, CACUL1, VASH2, TOM1L2, ARL4C, MINK1, KLF10, DLL4, ELK4, RSF1, FGD4, SIK1, KLHL28, UNKL, NHSL3, GJA9, ATF2, RBM24, FAM222A,
SOX9, RNF24, ASF1B, CCND1, MTFR1L, TAB3, PSEN1, SCIMP, MED12L, RNF38, ZMYM2, CNOT2, AP3M1, MBNL1, RRAGD

Score weaker than -0.2, or not scored (311):
IFFO1 CDH4 HS2ST1 PTPMT1 MTMR3 MRTFB NIP7 GINM1 BRWD1 SYNRG MFAP1 HIF1AN MED13 PCGF5 HIVEP3 ATP8A1 ANO6 POMGNT1 LMO7 APBB2 PLCB1 TBL1XR1 MYO18A XYLT1 ABCA1
ABR ADCYAP1 PCBD1 NFE2L1 RBFOX2 NECTIN1 NOL7 KCNRG ATP2B4 PEX5L SELENOI NHLRC3 ACBD5 SNTB2 CD226 MICALL1 TET2 SMURF2 DNAJC30 IGF2BP1 ZFR NCOA3 FBXO30 RBMS2 TLN1
ISM2 CREB5 KLHL15 TMTC3 SOX11 PURB AZIN1 FMNL3 TBCEL OSBPL8 POU6F1 SLC17A7 USP42 RBPJ ZNFX1 FNDC3A LGR4 C9orf64 TRIM71 CCSER2 TNRC6B ATXN7 FAM222B HNRNPA2B1 ARHGEF7
PRDM16 NSD1 AHSA2P ADD1 FAM177A1 SLC39A11 UPF3A GPR37 PPARGC1B RNF144A RAB10 RAB43 TRIM44 ATP7A ZBTB44 KMT2A ASF1A NDNF ZBTB41 MECP2 CLSPN ZNF618 ZFP91 DDX17 PTBP2
CDH2 ZFP3 TEX261 FAM117B ZNF292 UBASH3B FRMD4A ELOVL6 SOX6 MTMR12 METAP1 SMC1A KIF26B SP9 ODF2L GREB1 SLC16A9 ZFYVE26 TET3 CHMP3 NSUN3 PPARD CELF2 CBL ARHGAP26
PON2 KMT2E ANKRD12 GLDN LRRC40 ARMC8 PHKA1 MATN1 FRK UHMK1 EIF5B WIPF2 GALNT7 ZNF207 DLG3 USP12 C10orf12 PLXNA1 KCTD16 BICRAL SYAP1 UBN2 KIRREL1 MFN1 ZDHHC3
ZBTB10 SYNC WDFY2 CRLS1 RPRD2 KMT5B SRSF12 TGFBRAP1 EIF2S1 ARHGEF17 HCFC2 EIF4G3 GINS2 SNX17 KLHL18 RIMKLA UBE2Q2 NEK9 DDX3X SLC9A2 CPD UBR3 GATAD2B CTD-2054N24.2 DUSP3
EXT1 ROCK2 SPRY4 ARHGAP31 VPS13B RAB11A ZNF148 ACVR1C TOGARAM1 PCDH10 AGO3 FAM110B PHC3 NANOS1 JAZF1 A1CF COL5A3 RP11-10A14.4 TTF2 RNF150 FAT3 SMTNL2 CDC25A AC002451.1 HSPE1-MOB4
ACOT13 IER3IP1 CMTM4 APTX EPAS1 NPTX1 FBXO48 ROCK1 GLUL ATXN3 SRI SLC24A3 ARID1B RICTOR CDK14 RNF103-CHMP3 STK16 NKRF GGCX RXRA EIF2S3 EPC1 STK17B C19orf48 FNBP1L
KDELR2 ZFHX3 GHITM ST13 TNRC18 MARK1 MAGI1 DCUN1D5 ZFP36L2 TARDBP CREB3L2 GMEB1 PDE3A CLIC4 SMARCE1 BNC2 PPP3CA SPRY3 GXYLT1 ZNF436 ISY1-RAB43 CUX2 COX20 SNX8 EIF5A2
MYRF RABEP1 MEX3A TAOK1 ATXN1 BMPR2 CASTOR2 FAXC ITFG1 CLCN6 KIAA0226 DGKB IL1RAPL1 TMEM242 MPLKIP PTPRD SHF HCN4 STARD4 CEP72 USP53 RPS6KA6 LRP8 PCDH7 NR2C2
ITGA9 KIAA0513 TENT5C PWWP3B ZRANB1 SP1 AGPS ALG9 PTPN4 ARHGEF9 HCN1 SERTAD4 ASH1L TNRC6C ADAMTS18 NR2C1 SLC6A9 NFRKB MYO1D SLC9A7 NFIA ASAP2 SLC33A1 CNKSR3 HECW2
TMEM87A JADE2 AAK1 DCP1A ERBB4 EBF2 DLD LMBR1L KIF3B ACTN4 UBXN10
